Pathway: Alanine, aspartate and glutamate metabolism - Sphingomonas nostoxanthinifaciens
KEGG pathway snos00250
Organism: Sphingomonas nostoxanthinifaciens (Prokaryotes > Bacteria > Alphaproteobacteria > Sphingomonas)
The steps and any description are KEGG's general ones. This genome's genes are matched to them by orthology.
Only part of this genome's gene assignments is listed here.
Class: Metabolism > Amino acid metabolism

Reactions
Succinate semialdehyde => Succinate. Succinate semialdehyde + NAD+ + H2O <=> Succinate + NADH + H+ (R00713, EC 1.2.1.16). Catalysed by succinate-semialdehyde dehydrogenase / glutarate-semialdehyde dehydrogenase: K8P63_03360, K8P63_11775.
Succinate semialdehyde => Succinate. Succinate semialdehyde + NADP+ + H2O <=> Succinate + NADPH + H+ (R00714, EC 1.2.1.16, 1.2.1.79). Catalysed by succinate-semialdehyde dehydrogenase / glutarate-semialdehyde dehydrogenase: K8P63_03360, K8P63_11775.
L-Glutamate <=> Ammonia + 2-Oxoglutarate. L-Glutamate + NAD+ + H2O <=> 2-Oxoglutarate + Ammonia + NADH + H+ (R00243, EC 1.4.1.2). Catalysed by glutamate dehydrogenase: K8P63_18325.
L-Glutamate <=> Ammonia + 2-Oxoglutarate. L-Glutamate + NADP+ + H2O <=> 2-Oxoglutarate + Ammonia + NADPH + H+ (R00248, EC 1.4.1.13). Catalysed by glutamate synthase (NADPH) large chain: gltB (K8P63_04455).
L-Glutamine + 2-Oxoglutarate => L-Glutamate. 2 L-Glutamate + NADP+ <=> L-Glutamine + 2-Oxoglutarate + NADPH + H+ (R00114, EC 1.4.1.13). Catalysed by glutamate synthase (NADPH) large chain: gltB.
L-Glutamate => L-Glutamine. ATP + L-Glutamate + Ammonia <=> ADP + Orthophosphate + L-Glutamine (R00253, EC 6.3.1.2). Catalysed by glutamine synthetase: glnA (K8P63_14420).
L-Glutamine => Ammonia + L-Glutamate. L-Glutamine + H2O <=> L-Glutamate + Ammonia (R00256, EC 3.5.1.2, 6.3.5.5). Catalysed by carbamoyl-phosphate synthase large subunit: carB (K8P63_16200); carbamoyl-phosphate synthase small subunit: carA (K8P63_16210); phosphoribosylformylglycinamidine synthase subunit PurQ / glutaminase: purQ (K8P63_09515).
L-Glutamine => Carbamoyl phosphate. 2 ATP + L-Glutamine + HCO3- + H2O <=> 2 ADP + Orthophosphate + L-Glutamate + Carbamoyl phosphate (R00575, EC 6.3.5.5). Catalysed by carbamoyl-phosphate synthase large subunit: carB; carbamoyl-phosphate synthase small subunit: carA.
L-Glutamine => D-Glucosamine 6-phosphate. L-Glutamine + D-Fructose 6-phosphate <=> L-Glutamate + D-Glucosamine 6-phosphate (R00768, EC 2.6.1.16). Catalysed by glutamine---fructose-6-phosphate transaminase (isomerizing): glmS (K8P63_10525).
L-Glutamine => 5-Phosphoribosylamine. 5-Phosphoribosylamine + Diphosphate + L-Glutamate <=> L-Glutamine + 5-Phospho-alpha-D-ribose 1-diphosphate + H2O (R01072, EC 2.4.2.14). Catalysed by amidophosphoribosyltransferase: purF (K8P63_08990).
(S)-1-Pyrroline-5-carboxylate <=> L-Glutamate. (S)-1-Pyrroline-5-carboxylate + NAD+ + 2 H2O <=> L-Glutamate + NADH + H+ (R00707, EC 1.2.1.88). Catalysed by RHH-type transcriptional regulator, proline utilization regulon repressor / proline dehydrogenase / delta 1-pyrroline-5-carboxylate dehydrogenase: putA (K8P63_16670).
(S)-1-Pyrroline-5-carboxylate <=> L-Glutamate. (S)-1-Pyrroline-5-carboxylate + NADP+ + 2 H2O <=> L-Glutamate + NADPH + H+ (R00708, EC 1.2.1.88). Catalysed by RHH-type transcriptional regulator, proline utilization regulon repressor / proline dehydrogenase / delta 1-pyrroline-5-carboxylate dehydrogenase: putA.
Pyruvate => L-Alanine. L-Alanine + NAD+ + H2O <=> Pyruvate + Ammonia + NADH + H+ (R00396, EC 1.4.1.1). Catalysed by alanine dehydrogenase: ald (K8P63_09645).
L-Aspartate => Oxaloacetate. L-Aspartate + H2O + Oxygen <=> Oxaloacetate + Ammonia + Hydrogen peroxide (R00357, EC 1.4.3.16). Catalysed by L-aspartate oxidase: nadB (K8P63_04355).
L-Asparagine => L-Aspartate. L-Asparagine + H2O <=> L-Aspartate + Ammonia (R00485, EC 3.5.1.1). Catalysed by L-asparaginase / beta-aspartyl-peptidase: K8P63_09620.
L-Aspartate <=> D-Aspartate (R00491, EC 5.1.1.13). Catalysed by aspartate racemase: K8P63_02195.
L-Aspartate <=> L-Asparagine. ATP + L-Aspartate + L-Glutamine + H2O <=> AMP + Diphosphate + L-Asparagine + L-Glutamate (R00578, EC 6.3.5.4). Catalysed by asparagine synthase (glutamine-hydrolysing): asnB (K8P63_10325).
L-Aspartate => N6-(1,2-Dicarboxyethyl)-AMP. GTP + IMP + L-Aspartate <=> GDP + Orthophosphate + N6-(1,2-Dicarboxyethyl)-AMP (R01135, EC 6.3.4.4). Catalysed by adenylosuccinate synthase: K8P63_17780.
N6-(1,2-Dicarboxyethyl)-AMP => Fumarate. N6-(1,2-Dicarboxyethyl)-AMP <=> Fumarate + AMP (R01083, EC 4.3.2.2). Catalysed by adenylosuccinate lyase: purB (K8P63_14210).
L-Aspartate => N-Carbamoyl-L-aspartate. Carbamoyl phosphate + L-Aspartate <=> Orthophosphate + N-Carbamoyl-L-aspartate (R01397, EC 2.1.3.2). Catalysed by aspartate carbamoyltransferase catalytic subunit: K8P63_01110.
N-(L-Arginino)succinate => Fumarate. N-(L-Arginino)succinate <=> Fumarate + L-Arginine (R01086, EC 4.3.2.1). Catalysed by argininosuccinate lyase: argH (K8P63_14500).
